Coenzyme A biosynthesis in Glycine max

Class: Cofactor biosynthesis. Proteins placed by automatic annotation (unreviewed entries).

Sub-pathway: CoA from (R)-pantothenate
Step 1 of 5: pantothenate kinase (EC 2.7.1.33). Genes: LOC100781580 (K7KVS7)
  (R)-pantothenate + ATP = (R)-4'-phosphopantothenate + ADP + H(+) [RHEA:16373]
  (R)-4'-phosphopantetheine + H2O = (R)-pantetheine + phosphate [RHEA:68328]
  (R)-4'-phosphopantothenate + H2O = (R)-pantothenate + phosphate [RHEA:68332]
  (R)-4'-phosphopantetheine sulfonate + H2O = (R)-pantetheine sulfonate + phosphate [RHEA:68336]
Step 1 of 5: pantothenate kinase (EC 2.7.1.33). Genes: LOC100783082 (I1MTH1)
  (R)-pantothenate + ATP = (R)-4'-phosphopantothenate + ADP + H(+) [RHEA:16373]
  (R)-4'-phosphopantetheine + H2O = (R)-pantetheine + phosphate [RHEA:68328]
  (R)-4'-phosphopantetheine sulfonate + H2O = (R)-pantetheine sulfonate + phosphate [RHEA:68336]
Step 1 of 5: pantothenate kinase (EC 2.7.1.33). Genes: LOC100800121 (A0A0R0GNK5)
  (R)-pantothenate + ATP = (R)-4'-phosphopantothenate + ADP + H(+) [RHEA:16373]
  (R)-4'-phosphopantothenate + H2O = (R)-pantothenate + phosphate [RHEA:68332]
  (R)-4'-phosphopantetheine + H2O = (R)-pantetheine + phosphate [RHEA:68328]
  (R)-4'-phosphopantetheine sulfonate + H2O = (R)-pantetheine sulfonate + phosphate [RHEA:68336]
Step 1 of 5: pantothenate kinase (EC 2.7.1.33). Genes: LOC100800121 (A0A0R0H094)
  (R)-pantothenate + ATP = (R)-4'-phosphopantothenate + ADP + H(+) [RHEA:16373]
  (R)-4'-phosphopantetheine sulfonate + H2O = (R)-pantetheine sulfonate + phosphate [RHEA:68336]
  (R)-4'-phosphopantetheine + H2O = (R)-pantetheine + phosphate [RHEA:68328]
  (R)-4'-phosphopantothenate + H2O = (R)-pantothenate + phosphate [RHEA:68332]
